Organism: Mus musculus (translated from human by orthology)
Evidence: text mining, prediction, high-throughput screens or automatic expansion of pathway diagrams; not curated as such by hand

Text-mined or predicted regulation:
Phosphorylation at Ser462 by Csnk2a1 [PhosphoNetworks]
Phosphorylation at Ser465 by Csnk2a1 [PhosphoNetworks]
Phosphorylation at Ser536 by Clk2 [PhosphoNetworks]
Phosphorylation at Ser540 by Cdk2 [KEA; PMID 17570479]; Rps6ka3 [KEA; PMID 17570479]

Target: Eif2b5
Identifier: Q8CHW4
Protein name: Translation initiation factor eIF2B subunit epsilon